Organism: Rattus norvegicus (translated from human by orthology)
Evidence: text mining, prediction, high-throughput screens or automatic expansion of pathway diagrams; not curated as such by hand

Text-mined or predicted regulation:
Csnk2a2 acts on [this gene product] [NetworKIN; PMID 17570479]
Transcription factors without a cited paper, each regulates transcription of [this gene product]: A0A8I5ZMQ8, Esr1, Ets1, Fos, Foxa1, Gata2, Gata3, Mitf, Spi1, Tal1, Tfap2c [PAZAR, DoRothEA confidence D]; Nrf1 [ENCODE-proximal]

Target: Tmx1
Identifier: A0A8I5ZT91